SAV1: predicted functional interactions
Reactome functional interaction network. Organism: Homo sapiens.

- SAV1 has a predicted functional interaction (classifier score) with CSNK1D (0.89), RASSF1 (0.88), RASSF2 (0.95), RASSF3 (0.88), RASSF4 (0.95), RASSF5 (0.93), RASSF6 (0.91), WWC1 (0.91), YAP1 (0.89).